A KEGG organism pathway
Organism: Sulfuracidifex metallicus (Prokaryotes > Archaea > Thermoproteota > Sulfuracidifex)
Projected from a reference pathway through KEGG orthologs, so not all of it need apply to this organism.

Reaction sequence 1 (genes listed for only part of it)
1. L-Methionine => S-Adenosyl-L-methionine. Orthophosphate + Diphosphate + S-Adenosyl-L-methionine <=> ATP + L-Methionine + H2O (R00177, EC 2.5.1.6). Catalysed by S-adenosylmethionine synthetase: RQ359_002362.
2. S-Adenosyl-L-methionine => S-Adenosyl-L-homocysteine. S-Adenosyl-L-methionine + DNA cytosine <=> S-Adenosyl-L-homocysteine + 5-Methylcytosine in DNA (R04858, EC 2.1.1.37). Catalysed by DNA (cytosine-5)-methyltransferase 1: RQ359_000081.
3. S-Adenosyl-L-homocysteine => L-Homocysteine. S-Adenosyl-L-homocysteine + H2O <=> Adenosine + L-Homocysteine (R00192, EC 3.13.2.1). Catalysed by adenosylhomocysteinase: ahcY (RQ359_000084).
4. L-Serine + L-Homocysteine => L-Cystathionine. Reaction R01290. No gene is listed for this step.

Further reactions
* Tetrahydrofolate <=> 5,10-Methylenetetrahydrofolate. 5,10-Methylenetetrahydrofolate + Glycine + H2O <=> Tetrahydrofolate + L-Serine (R00945, EC 2.1.2.1). Catalysed by glycine hydroxymethyltransferase: glyA (RQ359_000844).
* Tetrahydrofolate <=> 5,10-Methylenetetrahydrofolate. [Protein]-S8-aminomethyldihydrolipoyllysine + Tetrahydrofolate <=> Dihydrolipoylprotein + 5,10-Methylenetetrahydrofolate + Ammonia (R04125, EC 2.1.2.10). Catalysed by glycine cleavage system T protein (aminomethyltransferase): gcvT (RQ359_000823).
* 5,10-Methylenetetrahydrofolate <=> Tetrahydrofolate. 5,10-Methylenetetrahydrofolate + dUMP + NADPH + H+ <=> Tetrahydrofolate + dTMP + NADP+ (R06613, EC 2.1.1.148). Catalysed by thymidylate synthase (FAD): thyX (RQ359_000361).
* 5,10-Methenyltetrahydrofolate => Folinic acid. Folinic acid <=> 5,10-Methenyltetrahydrofolate + H2O (R02300, EC 2.1.2.10). Catalysed by glycine cleavage system T protein (aminomethyltransferase): gcvT.
* Folinic acid => 5,10-Methenyltetrahydrofolate. ATP + Folinic acid + H+ <=> ADP + Orthophosphate + 5,10-Methenyltetrahydrofolate (R02301, EC 6.3.3.2). Catalysed by 5-formyltetrahydrofolate cyclo-ligase: RQ359_001005.

Other genes on the map
* gcvPA (RQ359_000822): aminomethyl-transferring glycine dehydrogenase subunit GcvPA [K00282; EC 1.4.4.2]
* gcvPB (RQ359_000821): aminomethyl-transferring glycine dehydrogenase subunit GcvPB [K00283; EC 1.4.4.2]
* RQ359_000569: NAD(P)/FAD-dependent oxidoreductase [K00382; EC 1.8.1.4]
* RQ359_001045: NAD(P)/FAD-dependent oxidoreductase [K00382; EC 1.8.1.4]
* RQ359_001575: NAD(P)/FAD-dependent oxidoreductase [K00382; EC 1.8.1.4]
* RQ359_002127: dihydrolipoyl dehydrogenase [K00382; EC 1.8.1.4]
* gcvH (RQ359_000824): glycine cleavage system protein GcvH [K02437]
* RQ359_001027: glycine cleavage system protein H [K02437]
* RQ359_001319: glycine cleavage system protein H [K02437]

Name of this pathway: One carbon pool by folate - Sulfuracidifex metallicus
KEGG pathway smet00670
Class: Metabolism > Metabolism of cofactors and vitamins

Modules complete in this genome
* Glycine cleavage system (M00621)
